Pathogenic Escherichia coli infection - Phyllostomus hastatus (greater spear-nosed bat)
KEGG pathway phas05130
Organism: Phyllostomus hastatus (greater spear-nosed bat) (Eukaryotes > Animals > Mammals > Chiroptera)
Genes are placed on KEGG's reference pathway by orthology. The organism may not use every step.
Class: Human Diseases > Infectious disease: bacterial

[Interactions and regulation (reference wiring, genes placed by orthology)]
  RAC1 activates the complex of WASF1/WASF2/WASF3 + ABI1 + NCKAP1L/NCKAP1 + CYFIP2/CYFIP1 + BRK1/123812542 [C3ORF10].
  CYTH3 group (CYTH3, CYTH4, CYTH1, CYTH2) activates ARF6.
  ARF6 activates ARF1/123814435 [ARF1_2]/123822820 [ARF1_2].
  ARF1/123814435 [ARF1_2]/123822820 [ARF1_2] activates the complex of WASF1/WASF2/WASF3 + ABI1 + NCKAP1L/NCKAP1 + CYFIP2/CYFIP1 + BRK1/123812542 [C3ORF10].
  ARHGEF1 activates RHOA/123824520 [RHOA] and CDC42.
  CDC42 indirectly activates ACTB/ACTG1.
  RHOA/123824520 [RHOA] indirectly activates ACTB/ACTG1.
  WASF1/WASF2/WASF3 activates ACTR2 group (ACTR2, ACTR3, ACTR3B, ARPC5, ARPC5L, ARPC4, ARPC3, ARPC1A, ARPC1B, ARPC2, 123808493 [ARPC3]).
  ACTR2 group activates ACTB/ACTG1.
  MYO1E group (MYO1E, MYO1G, MYO1A, MYO1D, MYO1C, MYO1H, MYO1F, MYO1B, MYO5A, MYO5C, MYO5B, MYO6, MYO10, MYH11, MYH10, MYH9, MYH14) binds ACTB/ACTG1.
  RAC1 activates WASF2.
  WASF2 activates ACTR2 group.
  F2 activates LPAR1 group (LPAR1, LPAR2, LPAR5, F2R, 123824324 [LPAR4]).
  LPAR1 group activates GNA12/GNA13.
  GNA12/GNA13 activates ARHGEF1/ARHGEF11/ARHGEF12.
  ARHGEF1/ARHGEF11/ARHGEF12 activates RHOA/123824520 [RHOA].
  RHOA/123824520 [RHOA] activates ROCK1/ROCK2.
  1-Acyl-sn-glycerol 3-phosphate activates LPAR1 group.
  NHERF1 activates EZR.
  EZR indirectly activates RHOA/123824520 [RHOA].
  TUBA1C group (TUBA1C, TUBA8, TUBA3C, TUBAL3, 123806560 [TUBA], 123812863 [TUBA], 123828105 [TUBA]) inhibits ARHGEF2.
  ARHGEF2 activates RHOA/123824520 [RHOA].
  CDC42 activates WASL.
  WASL activates ACTR2 group.
  TUBB3 group (TUBB3, TUBB, TUBB4A, TUBB1, TUBB2B, TUBB4B, TUBB6) inhibits ARHGEF2.
  IL1B activates IL1R1.
  IL1R1 activates the complex of MYD88 + TIRAP.
  PTPN6/PTPN11 inhibits TRAF6.
  TRAF6 activates the complex of TAB1/TAB2/TAB3 + MAP3K7.
  The complex of TAB1/TAB2/TAB3 + MAP3K7 activates the complex of IKBKB + CHUK + IKBKG by phosphorylation.
  The complex of TAB1/TAB2/TAB3 + MAP3K7 indirectly activates MAPK1/MAPK3, MAPK10/MAPK9/MAPK8 and MAPK12 group (MAPK12, MAPK11, MAPK13, MAPK14).
  The complex of IKBKB + CHUK + IKBKG phosphorylates NFKBIA/NFKBIB.
  NFKBIA/NFKBIB dissociates from the complex of RELA + NFKB1.
  The complex of RELA + NFKB1 induces expression of TNF, IL1B, IL6 and CXCL8/123831253 [IL8].
  MAPK10/MAPK9/MAPK8 activates FOS/JUN by phosphorylation.
  FOS/JUN induces expression of TNF, IL1B, IL6 and CXCL8/123831253 [IL8].
  MAPK1/MAPK3 activates FOS/JUN by phosphorylation.
  MAPK12 group activates FOS/JUN by phosphorylation.
  NCK1/NCK2 activates WIPF3/WIPF2/WIPF1.
  WIPF3/WIPF2/WIPF1 activates WASL.
  Lipopolysaccharide activates TLR4.
  TLR4 activates the complex of MYD88 + TIRAP.
  TLR5 activates MYD88.
  MYD88 activates IRAK1/IRAK4.
  IRAK1/IRAK4 activates TRAF6.
  RPS3 activates RELA.
  TNF activates TNFRSF1A.
  TNFRSF1A activates TRADD and the complex of FADD + TRADD.
  TRADD activates TRAF2.
  TRAF2 activates RIPK1.
  RIPK1 activates the complex of TAB1/TAB2/TAB3 + MAP3K7.
  The complex of FADD + TRADD activates CASP8.
  CASP8 activates CASP3 and CASP7.
  GAPDH group (GAPDH, 123806402 [GAPDH], 123821125 [GAPDH], 123829225 [GAPDH]) activates TRAF2.
  TNFSF10 activates 123827870 [TNFRSF10A_B]/123828317 [TNFRSF10A_B].
  123827870 [TNFRSF10A_B]/123828317 [TNFRSF10A_B] activates FADD.
  FADD activates CASP8.
  FASLG activates FAS.
  FAS activates FADD.
  TMBIM6 inhibits BAK1 and BAX.
  BAX indirectly activates 123811546 [CYC] group (123811546 [CYC], 123811721 [CYC], 123826264 [CYC], 123826376 [CYC]).
  123811546 [CYC] group activates CASP9.
  CASP9 activates CASP3 and CASP7.
  BAK1 indirectly activates 123811546 [CYC] group.
  123817961 [ABCF2] indirectly inhibits CASP9.
  NAIP activates NLRP4.
  NLRP4 activates the complex of PYCARD/123825599 [PYCARD] + CASP1.
  NLRP3 activates the complex of PYCARD/123825599 [PYCARD] + CASP1.
  CASP1 activates IL18 and IL1B.

[Genes]
  123806402: glyceraldehyde-3-phosphate dehydrogenase-like [K00134; EC 1.2.1.12]
  GAPDH (123810686): glyceraldehyde-3-phosphate dehydrogenase [K00134; EC 1.2.1.12]
  123821125: LOW QUALITY PROTEIN: glyceraldehyde-3-phosphate dehydrogenase-like [K00134; EC 1.2.1.12]
  123829225: glyceraldehyde-3-phosphate dehydrogenase-like [K00134; EC 1.2.1.12]
  F2 (123809949): prothrombin isoform X1 [K01313; EC 3.4.21.5]
  CASP1 (123819732): caspase-1 [K01370; EC 3.4.22.36]
  BAX (123830279): apoptosis regulator BAX [K02159]
  CASP3 (123807416): caspase-3 [K02187; EC 3.4.22.56]
  FADD (123829338): FAS-associated death domain protein [K02373]
  NFKB1 (123806785): nuclear factor NF-kappa-B p105 subunit isoform X1 [K02580]
  NFKBIB (123823806): NF-kappa-B inhibitor beta [K02581]
  RIPK1 (123820769): receptor-interacting serine/threonine-protein kinase 1 isoform X1 [K02861; EC 2.7.11.1]
  RPS3 (123805437): small subunit ribosomal protein S3e [K02985]
  TNF (123810433): tumor necrosis factor isoform X1 [K03156]
  TNFRSF1A (123810612): tumor necrosis factor receptor superfamily member 1A isoform X1 [K03158]
  TRADD (123806080): tumor necrosis factor receptor type 1-associated DEATH domain protein [K03171]
  TRAF2 (123823598): TNF receptor-associated factor 2 isoform X1 [K03173; EC 2.3.2.27]
  TRAF6 (123809979): TNF receptor-associated factor 6 [K03175; EC 2.3.2.27]
  F2R (123824873): proteinase-activated receptor 1 [K03914]
  123824324: lysophosphatidic acid receptor 4 [K04275]
  LPAR1 (123820165): lysophosphatidic acid receptor 1 [K04289]
  LPAR2 (123828624): lysophosphatidic acid receptor 2 [K04291]
  GNA12 (123809602): guanine nucleotide-binding protein subunit alpha-12 [K04346]
  MAPK1 (123806569): mitogen-activated protein kinase 1 [K04371; EC 2.7.11.24]
  MAPK3 (123825523): mitogen-activated protein kinase 3 [K04371; EC 2.7.11.24]
  FOS (123808226): proto-oncogene c-Fos [K04379]
  IL1R1 (123811594): interleukin-1 receptor type 1 isoform X1 [K04386]
  FASLG (123818449): tumor necrosis factor ligand superfamily member 6 [K04389]
  FAS (123829139): tumor necrosis factor receptor superfamily member 6 [K04390]
  RAC1 (123810462): ras-related C3 botulinum toxin substrate 1 [K04392]
  CDC42 (123831835): cell division control protein 42 homolog isoform X1 [K04393]
  CASP7 (123828762): caspase-7 isoform X1 [K04397; EC 3.4.22.60]
  CASP8 (123824482): caspase-8 isoform X1 [K04398; EC 3.4.22.61]
  CASP9 (123832288): caspase-9 isoform X1 [K04399; EC 3.4.22.62]
  TAB1 (123816012): TGF-beta-activated kinase 1 and MAP3K7-binding protein 1 [K04403]
  TAB2 (123821688): TGF-beta-activated kinase 1 and MAP3K7-binding protein 2 isoform X1 [K04404]
  PAK1 (123805534): serine/threonine-protein kinase PAK 1 [K04409; EC 2.7.11.1]
  123825630: LOW QUALITY PROTEIN: serine/threonine-protein kinase PAK 1-like [K04409; EC 2.7.11.1]
  PAK2 (123826853): serine/threonine-protein kinase PAK 2 [K04410; EC 2.7.11.1]
  MAP3K7 (123821751): mitogen-activated protein kinase kinase kinase 7 isoform X1 [K04427; EC 2.7.11.25]
  MAPK10 (123806902): mitogen-activated protein kinase 10 isoform X1 [K04440; EC 2.7.11.24]
  MAPK9 (123807193): mitogen-activated protein kinase 9 isoform X1 [K04440; EC 2.7.11.24]
  MAPK8 (123820887): mitogen-activated protein kinase 8 isoform X1 [K04440; EC 2.7.11.24]
  MAPK12 (123816206): mitogen-activated protein kinase 12 [K04441; EC 2.7.11.24]
  MAPK11 (123816247): mitogen-activated protein kinase 11 isoform X1 [K04441; EC 2.7.11.24]
  MAPK13 (123822258): mitogen-activated protein kinase 13 [K04441; EC 2.7.11.24]
  MAPK14 (123822259): mitogen-activated protein kinase 14 isoform X1 [K04441; EC 2.7.11.24]
  JUN (123831409): transcription factor AP-1 [K04448]
  CHUK (123828668): inhibitor of nuclear factor kappa-B kinase subunit alpha isoform X1 [K04467; EC 2.7.11.10]
  123824520: transforming protein RhoA-like isoform X1 [K04513]
  RHOA (123830380): transforming protein RhoA [K04513]
  ROCK1 (123826024): rho-associated protein kinase 1 isoform X1 [K04514; EC 2.7.11.39]
  IL1B (123811854): interleukin-1 beta [K04519]
  GNA13 (123816761): guanine nucleotide-binding protein subunit alpha-13 [K04639]
  TNFSF10 (123827114): tumor necrosis factor ligand superfamily member 10 [K04721]
  123827870: uncharacterized protein LOC123827870 [K04722]
  123828317: tumor necrosis factor receptor superfamily member 10A-like isoform X1 [K04722]
  MYD88 (123830839): myeloid differentiation primary response protein MyD88 isoform X1 [K04729]
  IRAK1 (123823090): interleukin-1 receptor-associated kinase 1 isoform X1 [K04730; EC 2.7.11.1]
  IRAK4 (123812800): interleukin-1 receptor-associated kinase 4 isoform X1 [K04733; EC 2.7.11.1]
  NFKBIA (123825207): NF-kappa-B inhibitor alpha [K04734]
  RELA (123829518): transcription factor p65 [K04735]
  TIRAP (123832566): toll-interleukin 1 receptor (TIR) domain-containing adaptor protein [K05403]
  IL6 (123811876): interleukin-6 isoform X1 [K05405]
  IL18 (123819718): interleukin 18 [K05482]
  BAIAP2 (123817129): brain-specific angiogenesis inhibitor 1-associated protein 2 isoform X1 [K05627]
  ACTB (123807437): actin, cytoplasmic 1 [K05692]
  ACTG1 (123816905): actin, cytoplasmic 2 [K05692]
  PTPN6 (123810706): tyrosine-protein phosphatase non-receptor type 6 isoform X1 [K05697; EC 3.1.3.48]
  123809588: tight junction protein ZO-1 isoform X1 [K05701]
  FYN (123821592): tyrosine-protein kinase Fyn isoform X1 [K05703; EC 2.7.10.2]
  SRC (123814829): proto-oncogene tyrosine-protein kinase Src isoform X1 [K05704; EC 2.7.10.2]
  ITGB1 (123806803): integrin beta-1 isoform X1 [K05719]
  PAK3 (123805160): serine/threonine-protein kinase PAK 3 isoform X1 [K05733; EC 2.7.11.1]
  WASF2 (123831774): wiskott-Aldrich syndrome protein family member 2 [K05748]
  CYFIP2 (123806820): cytoplasmic FMR1-interacting protein 2 isoform X1 [K05749]
  CYFIP1 (123809696): cytoplasmic FMR1-interacting protein 1 isoform X1 [K05749]
  NCKAP1L (123812884): nck-associated protein 1-like [K05750]
  NCKAP1 (123823518): nck-associated protein 1 isoform X1 [K05750]
  123812542: chromosome 3 open reading frame 10 [K05752]
  BRK1 (123814593): protein BRICK1 [K05752]
  WASF1 (123821679): wiskott-Aldrich syndrome protein family member 1 isoform X1 [K05753]
  ARPC5 (123818504): actin-related protein 2/3 complex subunit 5 [K05754]
  ARPC5L (123823406): actin-related protein 2/3 complex subunit 5-like protein [K05754]
  ARPC4 (123814292): actin-related protein 2/3 complex subunit 4 [K05755]
  123808493: LOW QUALITY PROTEIN: actin-related protein 2\/3 complex subunit 3-like [K05756]
  ARPC3 (123823555): actin-related protein 2/3 complex subunit 3 [K05756]
  ARPC1A (123818143): actin-related protein 2/3 complex subunit 1A [K05757]
  ARPC1B (123818169): actin-related protein 2/3 complex subunit 1B [K05757]
  ARPC2 (123828736): actin-related protein 2/3 complex subunit 2 [K05758]
  WASF3 (123822752): wiskott-Aldrich syndrome protein family member 3 isoform X1 [K06083]
  CLDN2 (123805116): claudin-2 [K06087]
  CLDN3 (123806370): claudin-3 [K06087]
  CLDN15 (123806418): claudin-15 [K06087]
  CLDN4 (123806472): claudin-4 [K06087]
  CLDN5 (123806591): claudin-5 [K06087]
  CLDN6 (123807197): claudin-6 [K06087]
  CLDN9 (123807198): claudin-9 [K06087]
  CLDN23 (123807506): claudin-23 [K06087]
  123807700: claudin-22-like [K06087]
  123807711: putative claudin-24 [K06087]
  CLDN7 (123809254): claudin-7 [K06087]
  CLDN12 (123812042): claudin-12 [K06087]
  CLDN10 (123818828): claudin-10 isoform X1 [K06087]
  CLDN25 (123819834): putative claudin-25 [K06087]
  CLDN20 (123821540): claudin-20 [K06087]
  CLDN1 (123827048): claudin-1 [K06087]
  CLDN11 (123827145): claudin-11 [K06087]
  CLDN16 (123827204): LOW QUALITY PROTEIN: claudin-16 [K06087]
  CLDN8 (123828016): claudin-8 [K06087]
  CLDN17 (123828076): claudin-17 [K06087]
  CLDN14 (123828089): claudin-14 [K06087]
  CLDN34 (123829974): claudin-34 [K06087]
  CLDN18 (123830387): claudin-18 [K06087]
  CLDN19 (123831601): claudin-19 isoform X1 [K06087]
  OCLN (123824754): occludin [K06088]
  HCLS1 (123827050): hematopoietic lineage cell-specific protein [K06106]
  CTTN (123829510): src substrate cortactin isoform X1 [K06106]
  123817961: ATP-binding cassette sub-family F member 2 [K06185]
  ABL1 (123823364): tyrosine-protein kinase ABL1 isoform X1 [K06619; EC 2.7.10.2]
  IKBKB (123807522): inhibitor of nuclear factor kappa-B kinase subunit beta isoform X1 [K07209; EC 2.7.11.10]
  IKBKG (123823081): NF-kappa-B essential modulator isoform X1 [K07210]
  PTPN11 (123820995): tyrosine-protein phosphatase non-receptor type 11 isoform X1 [K07293; EC 3.1.3.48]
  NCK1 (123830555): cytoplasmic protein NCK1 isoform X1 [K07365]
  123806560: tubulin alpha-3 chain [K07374]
  123812863: tubulin alpha-1B chain isoform X1 [K07374]
  TUBA1C (123812864): tubulin alpha-1C chain [K07374]
  TUBA8 (123818736): tubulin alpha-8 chain isoform X1 [K07374]
  TUBA3C (123822762): LOW QUALITY PROTEIN: tubulin alpha-3C chain [K07374]
  123828105: tubulin alpha-4A chain [K07374]
  TUBAL3 (123831161): tubulin alpha chain-like 3 isoform X1 [K07374]
  TUBB3 (123805754): LOW QUALITY PROTEIN: tubulin beta-3 chain [K07375]
  TUBB (123810347): tubulin beta chain [K07375]
  TUBB4A (123813801): tubulin beta-4A chain isoform X1 [K07375]
  TUBB1 (123814961): tubulin beta-1 chain isoform X1 [K07375]
  TUBB2B (123820805): LOW QUALITY PROTEIN: tubulin beta-2B chain [K07375]
  TUBB4B (123823367): tubulin beta-4B chain isoform X1 [K07375]
  TUBB6 (123825961): tubulin beta-6 chain [K07375]
  ARHGEF12 (123818640): rho guanine nucleotide exchange factor 12 isoform X1 [K07532]
  RAB1A (123812150): ras-related protein Rab-1A [K07874]
  123814435: ADP-ribosylation factor 1-like [K07937]
  123822820: ADP-ribosylation factor 1-like [K07937]
  ARF1 (123826583): ADP-ribosylation factor 1 isoform X1 [K07937]
  ARF6 (123808048): ADP-ribosylation factor 6 [K07941]
  EZR (123822139): ezrin isoform X1 [K08007]
  LPAR5 (123810728): lysophosphatidic acid receptor 5 [K08390]
  123811546: cytochrome c [K08738]
  123811721: cytochrome c [K08738]
  123826264: cytochrome c [K08738]
  123826376: cytochrome c [K08738]
  CXCL8 (123831231): interleukin-8 [K10030]
  123831253: C-X-C motif chemokine 15-like [K10030]
  TLR4 (123820226): toll-like receptor 4 [K10160]
  TLR5 (123833298): toll-like receptor 5 [K10168]
  MYH11 (123806258): myosin-11 isoform X1 [K10352]
  MYH10 (123809230): myosin-10 isoform X1 [K10352]
  MYH9 (123816090): myosin-9 isoform X1 [K10352]
  MYH14 (123830199): myosin-14 isoform X1 [K10352]
  MYO1E (123808468): unconventional myosin-Ie [K10356]
  MYO1G (123811475): unconventional myosin-Ig [K10356]
  MYO1A (123812482): unconventional myosin-Ia [K10356]
  MYO1D (123816972): unconventional myosin-Id isoform X1 [K10356]
  MYO1C (123817008): unconventional myosin-Ic isoform X1 [K10356]
  MYO1H (123822211): unconventional myosin-Ih [K10356]
  MYO1F (123826557): unconventional myosin-If [K10356]
  MYO1B (123831867): unconventional myosin-Ib isoform X1 [K10356]
  MYO5A (123808088): unconventional myosin-Va isoform X1 [K10357]
  MYO5C (123808089): unconventional myosin-Vc [K10357]
  MYO5B (123826134): unconventional myosin-Vb isoform X1 [K10357]
  MYO6 (123821366): unconventional myosin-VI isoform X1 [K10358]
  NUCLEOLIN (123823257): nucleolin isoform X1 [K11294]
  ARHGEF1 (123818238): rho guanine nucleotide exchange factor 1 isoform X1 [K12330]
  ARHGEF11 (123833463): rho guanine nucleotide exchange factor 11 isoform X1 [K12331]
  MYO10 (123824555): unconventional myosin-X isoform X1 [K12559]
  ARHGEF2 (123804352): rho guanine nucleotide exchange factor 2 isoform X1 [K12791]
  TAB3 (123830057): TAK1-binding protein 3 [K12793]
  PYCARD (123825584): apoptosis-associated speck-like protein containing a CARD [K12799]
  123825599: apoptosis-associated speck-like protein containing a CARD [K12799]
  NLRP3 (123826599): NACHT, LRR and PYD domains-containing protein 3 [K12800]
  NAIP (123824769): baculoviral IAP repeat-containing protein 1 [K12807]
  NHERF1 (123817582): Na(+)/H(+) exchange regulatory cofactor NHE-RF1 [K13365]
  SEC24B (123806861): protein transport protein Sec24B isoform X1 [K14007]
  SEC24A (123812054): protein transport protein Sec24A isoform X1 [K14007]
  SEC24D (123813823): protein transport protein Sec24D [K14007]
  SEC24C (123820920): protein transport protein Sec24C isoform X1 [K14007]
  BAK1 (123816219): bcl-2 homologous antagonist/killer [K14021]
  ACTR2 (123811729): actin-related protein 2 [K17260]
  ROCK2 (123822396): rho-associated protein kinase 2 isoform X1 [K17388; EC 2.7.11.39]
  CYTH3 (123807754): cytohesin-3 isoform X1 [K18441]
  CYTH4 (123816224): cytohesin-4 [K18441]
  CYTH1 (123816745): cytohesin-1 isoform X1 [K18441]
  CYTH2 (123830353): cytohesin-2 [K18441]
  ACTR3 (123810363): actin-related protein 3 [K18584]
  ACTR3B (123817999): actin-related protein 3B isoform X1 [K18584]
  WIPF3 (123811164): WAS\/WASL-interacting protein family member 3 [K19475]
  WIPF2 (123817048): WAS\/WASL-interacting protein family member 2 [K19475]
  WIPF1 (123827161): WAS\/WASL-interacting protein family member 1 [K19475]
  NCK2 (123811711): cytoplasmic protein NCK2 [K19862]
  BAIAP2L1 (123807634): brain-specific angiogenesis inhibitor 1-associated protein 2-like protein 1 isoform X1 [K20127]
  TMED10 (123808387): transmembrane emp24 domain-containing protein 10 [K20352]
  TMBIM6 (123812669): Bax inhibitor 1 [K21889]
  NLRP4 (123825845): NACHT, LRR and PYD domains-containing protein 4 [K22265]
  WASL (123824362): neural Wiskott-Aldrich syndrome protein isoform X1 [K23612]
  ABI1 (123831100): abl interactor 1 [K23649]
